Two-component system - Caproicibacterium lactatifermentans
KEGG pathway clf02020
Organism: Caproicibacterium lactatifermentans (Prokaryotes > Bacteria > Clostridia > Caproicibacterium)
Genes are placed on KEGG's reference pathway by orthology. The organism may not use every step.
Only part of this genome's gene assignments is listed here.
Class: Environmental Information Processing > Signal transduction

[Interactions and regulation (reference wiring, genes placed by orthology)]
  Orthophosphate is linked to GJQ69_06765 [phoR] (relation type not given).

[Genes]
  GJQ69_04190: acetyl-CoA C-acyltransferase [K00626; EC 2.3.1.9]
  GJQ69_04005: UDP-N-acetylglucosamine 2-epimerase (non-hydrolyzing) [K01791; EC 5.1.3.14]
  pstS (GJQ69_06795): phosphate transport system substrate-binding protein [K02040]
  dnaA (GJQ69_00005): chromosomal replication initiator protein [K02313]
  GJQ69_01360: trypsin-like serine protease [K04771; EC 3.4.21.107]
  GJQ69_09130: D-alanyl-D-alanine carboxypeptidase family protein [K07260; EC 3.4.17.14]
  GJQ69_06765: HAMP domain-containing protein [K07636; EC 2.7.13.3]
  spo0A (GJQ69_05030): two-component system, response regulator, stage 0 sporulation protein A [K07699]
  GJQ69_03485: HAMP domain-containing protein [K07718; EC 2.7.13.3]
  GJQ69_07805: sensor histidine kinase [K19081; EC 2.7.13.3]
